Organism: Zea mays
Source: MapMan bin assignment (MapMan store resource 537)

Genes assigned to this bin (1):
- LOC103650090 (quinolinate synthase, chloroplastic)

MapMan bin: Coenzyme metabolism > NAD/NADP biosynthesis > de-novo pathway > quinolinate synthase
Identifier: 7.9.1.2
Parent bin: Coenzyme metabolism > NAD/NADP biosynthesis > de-novo pathway
